Organism: Sulfurirhabdus autotrophica. Proteins placed by automatic annotation (unreviewed entries).

Sub-pathway: L-tryptophan from chorismate
Step 1 of 5: anthranilate synthase (EC 4.1.3.27). Genes: trpE (EDC63_11122, A0A4R3Y1V6)
  chorismate + L-glutamine = anthranilate + pyruvate + L-glutamate + H(+) [RHEA:21732]
Step 2 of 5: anthranilate phosphoribosyltransferase (EC 2.4.2.18). Genes: trpD (EDC63_11119, A0A4R3XXZ7)
  N-(5-phospho-beta-D-ribosyl)anthranilate + diphosphate = 5-phospho-alpha-D-ribose 1-diphosphate + anthranilate [RHEA:11768]
Step 3 of 5: phosphoribosylanthranilate isomerase (EC 5.3.1.24). Genes: trpF (EDC63_101447, A0A4R3YHK6)
  N-(5-phospho-beta-D-ribosyl)anthranilate = 1-(2-carboxyphenylamino)-1-deoxy-D-ribulose 5-phosphate [RHEA:21540]
Step 4 of 5: indole-3-glycerol-phosphate synthase (EC 4.1.1.48). Genes: trpC (EDC63_11117, A0A4R3Y3I6)
  1-(2-carboxyphenylamino)-1-deoxy-D-ribulose 5-phosphate + H(+) = (1S,2R)-1-C-(indol-3-yl)glycerol 3-phosphate + CO2 + H2O [RHEA:23476]
Step 5 of 5: tryptophan synthase (EC 4.2.1.20). Genes: trpA (EDC63_101445, A0A4R3YEZ3), trpB (EDC63_101446, A0A4R3YII8)
  (1S,2R)-1-C-(indol-3-yl)glycerol 3-phosphate + L-serine = D-glyceraldehyde 3-phosphate + L-tryptophan + H2O [RHEA:10532]

Pathway: L-tryptophan biosynthesis (amino-acid biosynthesis) in Sulfurirhabdus autotrophica.
